Organism: Methanosphaera stadtmanae DSM 3091. Proteins placed by automatic annotation (unreviewed entries).

Member: methanogen homoaconitase (EC 4.2.1.114). Genes: leuD2 (Msp_0374, Q2NHC6)
  (2R)-homocitrate = (2R,3S)-homoisocitrate [RHEA:32303]

Pathway: 2-oxosuberate biosynthesis (organic acid metabolism) in Methanosphaera stadtmanae DSM 3091.
